Proline biosynthesis in Anaeropeptidivorans aminofermentans M39

Genome GCF_940670685.1 (Clostridia); 4 of 4 orthologous groups present.

- ProB, Glutamate 5-kinase (COG0263; EC 2.7.2.11): NBX03_RS11765 (WP_250227967.1, 265 aa)
- ProA, Gamma-glutamyl phosphate reductase (COG0014; EC 1.2.1.41): NBX03_RS11755 (WP_250227965.1, 415 aa)
- ProC, Pyrroline-5-carboxylate reductase (COG0345; EC 1.5.1.2): NBX03_RS14140 (WP_250228420.1, 270 aa)
- OCDMu, Ornithine cyclodeaminase (COG2423; EC 4.3.1.12): NBX03_RS02995 (WP_250229297.1, 326 aa), NBX03_RS11375 (WP_250227896.1, 320 aa)
